Bacterial secretion system - Bartonella australis
KEGG pathway baus03070
Organism: Bartonella australis (Prokaryotes > Bacteria > Alphaproteobacteria > Bartonella)
The steps and any description are KEGG's general ones. This genome's genes are matched to them by orthology.
Class: Environmental Information Processing > Membrane transport

[Genes]
tolC (BAnh1_07960): type I secretion outer membrane protein TolC [K12340]
secDF (BAnh1_08020): bifunctional preprotein translocase subunit SecD/SecF [K12257]
secE (BAnh1_05230): preprotein translocase subunit SecE [K03073]
secG (BAnh1_04930): preprotein translocase subunit SecG [K03075]
secY (BAnh1_07630): preprotein translocase subunit SecY [K03076]
yajC (BAnh1_04880): preprotein translocase subunit YajC [K03210]
yidC (BAnh1_09290): putative inner membrane protein translocase component YidC [K03217]
secA (BAnh1_03230): preprotein translocase subunit SecA [K03070; EC 7.4.2.8]
ftsY (BAnh1_12830): cell division protein FtsY [K03110]
secB (BAnh1_01050): preprotein translocase subunit SecB [K03071]
BAnh1_06030: protein-export chaperone SecB [K03071]
ffh (BAnh1_12370): signal recognition particle subunit SRP54 [K03106; EC 3.6.5.4]
trwN (BAnh1_11980): TrwN protein [K03194]
vblB2 (BAnh1_10550): type IV secretion protein VblB2 [K03197]
vblB3 (BAnh1_10560): type IV secretion protein VblB3 [K03198]
trwM (BAnh1_12030): TrwM protein [K03198]
vblB5 (BAnh1_10580): type IV secretion protein VblB5 [K03200]
trwJ1 (BAnh1_12050): TrwJ protein [K03200]
trwJ2 (BAnh1_12070): TrwJ protein [K03200]
vblB7 (BAnh1_10640): type IV secretion protein VblB7 [K03202]
vblB9 (BAnh1_10660): type IV secretion protein VblB9 [K03204]
trwF (BAnh1_12100): TrwF protein [K03204]
vblB6 (BAnh1_10630): type IV secretion protein VblB6 [K03201]
trwI1 (BAnh1_12060): TrwI protein [K03201]
trwI2 (BAnh1_12080): TrwI protein [K03201]
vblB8 (BAnh1_10650): type IV secretion protein VblB8 [K03203]
trwG (BAnh1_12090): TrwG protein [K03203]
vblB10 (BAnh1_10670): type IV secretion protein VblB10 [K03195]
trwE (BAnh1_12110): TrwE protein [K03195]
vblB4 (BAnh1_10570): type IV secretion protein VblB4 [K03199; EC 7.4.2.8]
trwK (BAnh1_12040): TrwK protein [K03199; EC 7.4.2.8]
vblB11 (BAnh1_10680): type IV secretion protein VblB11 [K03196; EC 7.4.2.8]
trwD (BAnh1_12120): TrwD protein [K03196; EC 7.4.2.8]
